A KEGG organism pathway
Organism: Delftia tsuruhatensis (Prokaryotes > Bacteria > Betaproteobacteria > Delftia)
The steps and any description are KEGG's general ones. This genome's genes are matched to them by orthology.

Reaction sequence 1:
(1) Acetyl-CoA <=> Acetyl phosphate. Acetyl-CoA + Orthophosphate <=> CoA + Acetyl phosphate (R00230, EC 2.3.1.8). Catalysed by phosphate acetyltransferase: BI380_20950.
(2) Acetyl phosphate <=> Acetate. ATP + Acetate <=> ADP + Acetyl phosphate (R00315, EC 2.7.2.1). Catalysed by acetate kinase: BI380_20955.

Further reactions:
- Sulfoacetaldehyde => Acetyl phosphate + Sulfite. Sulfoacetaldehyde + Orthophosphate <=> Acetyl phosphate + Sulfite (R05651, EC 2.3.3.15). Catalysed by sulfoacetaldehyde acetyltransferase: BI380_15045.
- Taurine => Sulfoacetaldehyde. Taurine + H2O + 2 Ferricytochrome c <=> Sulfoacetaldehyde + Ammonia + 2 Ferrocytochrome c + 2 H+ (R01685, EC 1.4.2.-). Catalysed by taurine dehydrogenase small subunit: BI380_14870; taurine dehydrogenase large subunit: BI380_14875.
- Taurine => 5-L-Glutamyl-taurine. (5-L-Glutamyl)-peptide + Taurine <=> Peptide + 5-L-Glutamyl-taurine (R01687, EC 2.3.2.2). Catalysed by gamma-glutamyltranspeptidase / glutathione hydrolase: BI380_20825, BI380_17265, BI380_13910, BI380_00920.

Name of this pathway: Taurine and hypotaurine metabolism - Delftia tsuruhatensis
KEGG pathway dts00430
Class: Metabolism > Metabolism of other amino acids

Modules complete in this genome:
- Phosphate acetyltransferase-acetate kinase pathway, acetyl-CoA => acetate (M00579)
